# Butanoate metabolism - Limnobaculum parvum
KEGG pathway lpv00650
Organism: Limnobaculum parvum (Prokaryotes > Bacteria > Enterobacteria > Limnobaculum)
Derived from the reference map by orthology, which does not show that the pathway is active here.
Class: Metabolism > Carbohydrate metabolism

Reactions
- Acetyl-CoA <=> Acetoacetyl-CoA. 2 Acetyl-CoA <=> CoA + Acetoacetyl-CoA (R00238, EC 2.3.1.9). Catalysed by acetyl-CoA C-acetyltransferase: HYN51_11285.
- Succinate semialdehyde => Succinate. Succinate semialdehyde + NAD+ + H2O <=> Succinate + NADH + H+ (R00713, EC 1.2.1.16). Catalysed by succinate-semialdehyde dehydrogenase / glutarate-semialdehyde dehydrogenase: HYN51_10475.
- Succinate semialdehyde => Succinate. Succinate semialdehyde + NADP+ + H2O <=> Succinate + NADPH + H+ (R00714, EC 1.2.1.16, 1.2.1.79). Catalysed by succinate-semialdehyde dehydrogenase / glutarate-semialdehyde dehydrogenase: HYN51_10475.
- Acetoacetyl-CoA <=> Acetoacetate. Acetoacetyl-CoA + Acetate <=> Acetoacetate + Acetyl-CoA (R01359, EC 2.8.3.8). Catalysed by acetate CoA/acetoacetate CoA-transferase alpha subunit: HYN51_11300; acetate CoA/acetoacetate CoA-transferase beta subunit: HYN51_11295.
- Succinate <=> Fumarate. Quinone + Succinate <=> Hydroquinone + Fumarate (R02164, EC 1.3.5.1). Catalysed by succinate dehydrogenase flavoprotein subunit: HYN51_11220, HYN51_11805; succinate dehydrogenase iron-sulfur subunit: HYN51_11215, HYN51_11800; succinate dehydrogenase subunit C: HYN51_11210, HYN51_11795; succinate dehydrogenase subunit D: HYN51_11205, HYN51_11790.
- Pyruvate => Acetyl-CoA. Acetyl-CoA + Formate <=> CoA + Pyruvate (R00212, EC 2.3.1.54). Catalysed by formate C-acetyltransferase: pflB (HYN51_16015).
- Pyruvate => (S)-2-Acetolactate. (S)-2-Acetolactate + CO2 <=> 2 Pyruvate (R00226, EC 2.2.1.6). Catalysed by acetolactate synthase I/II/III large subunit: HYN51_01315, HYN51_05700, HYN51_09820; acetolactate synthase I/III small subunit: HYN51_01310, HYN51_05695; acetolactate synthase II small subunit: HYN51_09815.
- Pyruvate => Acetyl-CoA. 2 Reduced ferredoxin + Acetyl-CoA + CO2 + 2 H+ <=> 2 Oxidized ferredoxin + Pyruvate + CoA (R01196, EC 1.2.7.1). Catalysed by pyruvate-ferredoxin/flavodoxin oxidoreductase: nifJ (HYN51_01095).
- Butanal => Butanoyl-CoA. Butanal + CoA + NAD+ <=> Butanoyl-CoA + NADH + H+ (R01172, EC 1.2.1.10). Catalysed by acetaldehyde dehydrogenase / alcohol dehydrogenase: HYN51_00215.
- Butanoyl-CoA <=> Butanoic acid. Butanoyl-CoA + Acetate <=> Butanoic acid + Acetyl-CoA (R01179, EC 2.8.3.8). Catalysed by acetate CoA/acetoacetate CoA-transferase alpha subunit: HYN51_11300; acetate CoA/acetoacetate CoA-transferase beta subunit: HYN51_11295.
